Organism: Oryza sativa ssp. indica
Source: MapMan bin assignment (PLAZA 5.0)

Genes assigned to this bin (1):
- OsR498G0307009500.01

MapMan bin: Cell cycle organisation > cell cycle control > cyclin-dependent regulation > cyclin activities > cyclin (CYCH)
Identifier: 13.1.1.1.5
Parent bin: Cell cycle organisation > cell cycle control > cyclin-dependent regulation > cyclin activities
